Tricarboxylic acid cycle in Lachnellula occidentalis

Class: Carbohydrate metabolism. Proteins placed by automatic annotation (unreviewed entries).

Sub-pathway: succinate from succinyl-CoA (ligase route)
Step 1 of 1: succinate--CoA ligase (ADP-forming) (EC 6.2.1.5). Genes: tca-9 (LOCC1_G001917, A0A8H8S7C8), tca-8 (LOCC1_G004660, A0A8H8UJD8)
  succinate + ATP + CoA = succinyl-CoA + ADP + phosphate [RHEA:17661]

Sub-pathway: fumarate from succinate (eukaryal route)
Step 1 of 1: succinate dehydrogenase (EC 1.3.5.1). Genes: SDH2 (LOCC1_G003187, A0A8H8RY29), sdh1_1 (LOCC1_G001092, A0A8H8S5S7), sdh1_0 (LOCC1_G003063, A0A8H8S886)
  a quinone + succinate = fumarate + a quinol [RHEA:40523]
